Organism: Roseateles chitinivorans. Proteins placed by automatic annotation (unreviewed entries).

Other members. Genes: CS062_18710 (A0A2G9C5H8)

Pathway: UDP-alpha-D-xylose biosynthesis (nucleotide-sugar biosynthesis) in Roseateles chitinivorans.
